Histidine metabolism in Acidihalobacter prosperus V6
Subsystem of EMBL GEMs Acidihalobacter prosperus V6, a genome-scale metabolic model of Acidihalobacter prosperus V6. It holds 11 reactions and 12 genes.
The model file names no subsystems; reactions are grouped by the subsystem or pathway that their identifiers have in BiGG, VMH, KEGG or MetaCyc, so a group may be only a fragment of its pathway.

reaction | equation | compartment | EC | gene rule | PMID
Allantoate amidinohydrolase  reversible | Allantoate + H2O ⇌ (-)-Ureidoglycolate + Urea | cytosol | 3.5.3.4 | - | -
Phosphoribosylpyrophosphate synthetase | ATP + Alpha-D-Ribose 5-phosphate ⇌ AMP + H+ + 5-Phospho-alpha-D-ribose 1-diphosphate | cytosol | 2.7.6.1 | WP_070073538.1 | -
ATP phosphoribosyltransferase | ATP + 5-Phospho-alpha-D-ribose 1-diphosphate → Diphosphate + 1-(5-Phosphoribosyl)-ATP | cytosol | 2.4.2.17 | WP_070073466.1 | -
Phosphoribosyl-ATP pyrophosphatase | H2O + 1-(5-Phosphoribosyl)-ATP → H+ + Diphosphate + 1-(5-Phosphoribosyl)-AMP | cytosol | 3.6.1.31 | WP_070073707.1 | -
Phosphoribosyl-AMP cyclohydrolase | H2O + 1-(5-Phosphoribosyl)-AMP → 1-(5-Phosphoribosyl)-5-[(5-phosphoribosylamino)methylideneamino]imidazole-4-carboxamide | cytosol | 3.5.4.19 | WP_070073708.1 | -
1-(5-phosphoribosyl)-5-[(5-phosphoribosylamino)methylideneamino)imidazole-4-carboxamide isomerase | 1-(5-Phosphoribosyl)-5-[(5-phosphoribosylamino)methylideneamino]imidazole-4-carboxamide ⇌ 5-[(5-phospho-1-deoxyribulos-1-ylamino)methylideneamino]-1-(5-phosphoribosyl)imidazole-4-carboxamide | cytosol | 5.3.1.16 | WP_070073710.1 | -
Imidazole-glycerol-3-phosphate synthase | L-Glutamine + 5-[(5-phospho-1-deoxyribulos-1-ylamino)methylideneamino]-1-(5-phosphoribosyl)imidazole-4-carboxamide → 5-Amino-1-(5-Phospho-D-ribosyl)imidazole-4-carboxamide + D-erythro-1-(Imidazol-4-yl)glycerol 3-phosphate + L-Glutamate + H+ | cytosol | 4.1.3.- | WP_070073709.1 and WP_070073711.1 | -
Imidazoleglycerol-phosphate dehydratase | D-erythro-1-(Imidazol-4-yl)glycerol 3-phosphate → H2O + 3-(Imidazol-4-yl)-2-oxopropyl phosphate | cytosol | 4.2.1.19 | WP_070073712.1 | -
Histidinol-phosphate transaminase | L-Glutamate + 3-(Imidazol-4-yl)-2-oxopropyl phosphate → 2-Oxoglutarate + L-Histidinol phosphate | cytosol | 2.6.1.9 | WP_070072707.1 | -
Histidinol-phosphatase | H2O + L-Histidinol phosphate → L-Histidinol + Phosphate | cytosol | 3.1.3.15 | WP_070071472.1 or WP_070073339.1 | -
Histidinol dehydrogenase | H2O + L-Histidinol + 2 NAD+ → 3 H+ + L-Histidine + 2 NADH | cytosol | 1.1.1.23 | WP_070073464.1 | -